MapMan bin: Lipid metabolism > glycerolipid biosynthesis
Species: Zostera marina
Database: MapMan bin assignment (PLAZA 5.0)
Identifier: 5.2
Parent bin: Lipid metabolism
Child terms with annotated genes: Lipid metabolism > glycerolipid biosynthesis > phosphatidate (21); Lipid metabolism > glycerolipid biosynthesis > diacylglycerol (5); Lipid metabolism > glycerolipid biosynthesis > triacylglycerol (5); Lipid metabolism > glycerolipid biosynthesis > phosphatidylethanolamine (17); Lipid metabolism > glycerolipid biosynthesis > phosphatidylcholine (13); Lipid metabolism > glycerolipid biosynthesis > phosphatidylserine (1); Lipid metabolism > glycerolipid biosynthesis > phosphatidylglycerol (7); Lipid metabolism > glycerolipid biosynthesis > cardiolipin (2)

Lipid metabolism > glycerolipid biosynthesis > phosphatidate (21):
Zosma01g01980, Zosma03g24880, Zosma05g29070, Zosma02g02700, Zosma02g00290, Zosma03g20600, Zosma03g06140, Zosma03g34980, Zosma01g00580, Zosma04g02000, Zosma05g06420, Zosma04g21910, Zosma02g21020, Zosma01g40870, Zosma04g24870, Zosma03g29720, Zosma03g21470, Zosma01g25460, Zosma03g15020, Zosma04g01770, Zosma02g22220

Lipid metabolism > glycerolipid biosynthesis > diacylglycerol (5):
Zosma01g11230, Zosma01g18550, Zosma04g20400, Zosma05g02790, Zosma06g03540

Lipid metabolism > glycerolipid biosynthesis > triacylglycerol (5):
- Zosma02g19900
- Zosma04g20130
- Zosma05g12930
- Zosma03g07210
- Zosma01g00340

Lipid metabolism > glycerolipid biosynthesis > phosphatidylethanolamine (17):
Zosma01g03370, Zosma01g31730, Zosma01g32760, Zosma01g37290, Zosma01g41750, Zosma02g05810, Zosma02g15810, Zosma02g24730, Zosma03g07850, Zosma04g03190, Zosma04g19830, Zosma04g25050, Zosma05g02810, Zosma05g16240, Zosma06g05190, Zosma06g11030, Zosma06g13080

Lipid metabolism > glycerolipid biosynthesis > phosphatidylcholine (13):
Zosma01g01010 Zosma01g35350 Zosma02g07880 Zosma03g00960 Zosma03g05160 Zosma04g03480 Zosma04g06600 Zosma05g12230 Zosma06g08790 Zosma06g13080 Zosma06g15980 Zosma06g20410 Zosma06g27250

Lipid metabolism > glycerolipid biosynthesis > phosphatidylserine (1):
Zosma01g06790

Lipid metabolism > glycerolipid biosynthesis > phosphatidylglycerol (7):
- Zosma01g17070
- Zosma01g31100
- Zosma03g13430
- Zosma04g06630
- Zosma04g21860
- Zosma05g02570
- Zosma06g20020

Lipid metabolism > glycerolipid biosynthesis > cardiolipin (2):
Zosma03g32100 Zosma05g27920
